Glycosylphosphatidylinositol-anchor biosynthesis in Papilio machaon

Class: Glycolipid biosynthesis. Proteins placed by automatic annotation (unreviewed entries).

Other members. Genes: RR48_05422 (A0A0N0PC78), RR48_04373 (A0A0N1I8I2), RR48_07949 (A0A194QNL1), RR48_14398 (A0A194QQZ8), RR48_11172 (A0A194QVN5), RR48_13351 (A0A194QW64), RR48_13238 (A0A194QWC4), RR48_10145 (A0A194R138), RR48_08293 (A0A194R6R0), RR48_08160 (A0A194RGK0), RR48_11976 (A0A194RJX1), RR48_10305 (A0A194RL49), RR48_07104 (A0A194RNM4)
